PpGpp biosynthesis in Mycolicibacterium rutilum

Class: Purine metabolism. Proteins placed by automatic annotation (unreviewed entries).

Sub-pathway: ppGpp from GTP
Step 1 of 2: GTP diphosphokinase (EC 2.7.6.5). Genes: SAMN04489835_4630 (A0A1H6L443)
  GTP + ATP = guanosine 3'-diphosphate 5'-triphosphate + AMP [RHEA:22088]
